L-isoleucine biosynthesis in Roseivivax lentus

Class: Amino-acid biosynthesis. Proteins placed by automatic annotation (unreviewed entries).

Sub-pathway: 2-oxobutanoate from L-threonine
Step 1 of 1: threonine ammonia-lyase (EC 4.3.1.19). Genes: ilvA (SAMN05421759_101167, A0A1N7JR93)
  L-threonine = 2-oxobutanoate + NH4(+) [RHEA:22108]

Sub-pathway: 2-oxobutanoate from pyruvate
Step 1 of 3: (R)-citramalate synthase (EC 2.3.3.21). Genes: SAMN05421759_106138 (A0A1N7N135)
  pyruvate + acetyl-CoA + H2O = (3R)-citramalate + CoA + H(+) [RHEA:19045]

Sub-pathway: L-isoleucine from 2-oxobutanoate
Step 1 of 4: acetolactate synthase (EC 2.2.1.6). Genes: SAMN05421759_103195 (A0A1N7LVJ2), SAMN05421759_103196 (A0A1N7LVN9)
  2 pyruvate + H(+) = (2S)-2-acetolactate + CO2 [RHEA:25249]
Step 2 of 4: ketol-acid reductoisomerase (NADP(+)) (EC 1.1.1.86); ketol-acid reductoisomerase [NAD(P)(+)] (EC 1.1.1.383). Genes: ilvC (SAMN05421759_103309, A0A1N7LZD7)
  (2R)-2,3-dihydroxy-3-methylbutanoate + NADP(+) = (2S)-2-acetolactate + NADPH + H(+) [RHEA:22068]
  (2R,3R)-2,3-dihydroxy-3-methylpentanoate + NADP(+) = (S)-2-ethyl-2-hydroxy-3-oxobutanoate + NADPH + H(+) [RHEA:13493]
Step 3 of 4: dihydroxy-acid dehydratase (EC 4.2.1.9). Genes: ilvD (SAMN05421759_101415, A0A1N7K2V0)
  (2R)-2,3-dihydroxy-3-methylbutanoate = 3-methyl-2-oxobutanoate + H2O [RHEA:24809]
  (2R,3R)-2,3-dihydroxy-3-methylpentanoate = (S)-3-methyl-2-oxopentanoate + H2O [RHEA:27694]
Step 4 of 4: branched-chain-amino-acid transaminase (EC 2.6.1.42). Genes: ilvE (SAMN05421759_101365, A0A1N7K0M7)
  L-valine + 2-oxoglutarate = 3-methyl-2-oxobutanoate + L-glutamate [RHEA:24813]
  L-isoleucine + 2-oxoglutarate = (S)-3-methyl-2-oxopentanoate + L-glutamate [RHEA:24801]
  L-leucine + 2-oxoglutarate = 4-methyl-2-oxopentanoate + L-glutamate [RHEA:18321]
